L-tryptophan degradation via kynurenine pathway in Tuber borchii

Class: Amino-acid degradation. Proteins placed by automatic annotation (unreviewed entries).

Sub-pathway: L-kynurenine from L-tryptophan
Step 2 of 2: arylformamidase (EC 3.5.1.9). Genes: B9Z19DRAFT_228583 (A0A2T6ZMI1)
  N-formyl-L-kynurenine + H2O = L-kynurenine + formate + H(+) [RHEA:13009]
